One subsystem of AGORA2 Paeniclostridium sordellii R27882, a genome-scale metabolic model of Paeniclostridium sordellii R27882, version 2.01: 3 reactions and 1 gene.
Reactions are grouped by the subsystem they have in other AGORA2 strains.

- Water + Melibiose => D-Galactose + D-glucose in the cytoplasm. a-galactosidase (melibiose) (EC 3.2.1.22), encoded by Paeniclostridium_sordellii_R27882__.RAST.CDS.649. MetaNetX MNXR93706.
- Water + Stachyose <=> D-Galactose + Raffinose in the cytoplasm. a-galactosidase (stachyose) (EC 3.2.1.22), encoded by Paeniclostridium_sordellii_R27882__.RAST.CDS.649. MetaNetX MNXR35877.
- Water + Raffinose => D-Galactose + Sucrose in the cytoplasm. Raffinose galactohydrolase (EC 3.2.1.22), encoded by Paeniclostridium_sordellii_R27882__.RAST.CDS.649. MetaNetX MNXR32322.

Subsystem: Plant polysaccharide degradation